Sulfur metabolism - Procambarus clarkii (red swamp crayfish)
KEGG pathway pcla00920
Organism: Procambarus clarkii (red swamp crayfish) (Eukaryotes > Animals > other Arthropods > Crustaceans)
Projected from a reference pathway through KEGG orthologs, so not all of it need apply to this organism.
Class: Metabolism > Energy metabolism

Reactions
* Sulfate <=> Adenylyl sulfate. ATP + Sulfate <=> Diphosphate + Adenylyl sulfate (R00529, EC 2.7.7.4). Catalysed by 3'-phosphoadenosine 5'-phosphosulfate synthase: Papss (123767919).
* Adenylyl sulfate => 3'-Phosphoadenylyl sulfate. ATP + Adenylyl sulfate <=> ADP + 3'-Phosphoadenylyl sulfate (R00509, EC 2.7.1.25). Catalysed by 3'-phosphoadenosine 5'-phosphosulfate synthase: Papss.
* 3'-Phosphoadenylyl sulfate => Adenylyl sulfate. 3'-Phosphoadenylyl sulfate + H2O <=> Adenylyl sulfate + Orthophosphate (R00508, EC 3.1.3.7). Catalysed by 3'(2'), 5'-bisphosphate nucleotidase: 123769255; Golgi-resident PAP phosphatase: 123747169.
* Sulfite => Sulfate. Sulfite + Oxygen + H2O <=> Sulfate + Hydrogen peroxide (R00533, EC 1.8.3.1). Catalysed by sulfite oxidase: shop (123764352).
* Hydrogen sulfide => S-Sulfanylglutathione. Hydrogen sulfide + Glutathione + Quinone <=> S-Sulfanylglutathione + Hydroquinone (R11929, EC 1.8.5.8). Catalysed by eukaryotic sulfide quinone oxidoreductase: Sqor (123769225).
* Methanethiol => Hydrogen sulfide. Methanethiol + Oxygen + H2O <=> Hydrogen sulfide + Formaldehyde + Hydrogen peroxide (R01851, EC 1.8.3.4). Catalysed by methanethiol oxidase: 123764354.
